# Tryptophan metabolism - Geospiza fortis (medium ground-finch)
KEGG pathway gfr00380
Organism: Geospiza fortis (medium ground-finch) (Eukaryotes > Animals > Birds > Passeriformes)
Projected from a reference pathway through KEGG orthologs, so not all of it need apply to this organism.
Class: Metabolism > Amino acid metabolism

[Tryptophan metabolism, tryptophan => kynurenine => 2-aminomuconate (module M00038, complete in this genome)]
(1) L-Tryptophan => L-Formylkynurenine. L-Tryptophan + Oxygen <=> L-Formylkynurenine (R00678, EC 1.13.11.11, 1.13.11.52). Catalysed by tryptophan 2,3-dioxygenase: TDO2 (102043381); indoleamine 2,3-dioxygenase: IDO2 (102036837).
(2) L-Formylkynurenine => L-Kynurenine. L-Formylkynurenine + H2O <=> Formate + L-Kynurenine (R01959, EC 3.5.1.9). Catalysed by arylformamidase: AFMID (102034312).
(3) L-Kynurenine => 3-Hydroxy-L-kynurenine. L-Kynurenine + Oxygen + NADPH + H+ <=> 3-Hydroxy-L-kynurenine + NADP+ + H2O (R01960, EC 1.14.13.9). Catalysed by kynurenine 3-monooxygenase: KMO (102036157).
(4) 3-Hydroxy-L-kynurenine => 3-Hydroxyanthranilate. 3-Hydroxy-L-kynurenine + H2O <=> 3-Hydroxyanthranilate + L-Alanine (R02668, EC 3.7.1.3). Catalysed by kynureninase: KYNU (102040244).
(5) 3-Hydroxyanthranilate => 2-Amino-3-carboxymuconate semialdehyde. 3-Hydroxyanthranilate + Oxygen <=> 2-Amino-3-carboxymuconate semialdehyde (R02665, EC 1.13.11.6). Catalysed by 3-hydroxyanthranilate 3,4-dioxygenase: HAAO (102044213).
(6) 2-Amino-3-carboxymuconate semialdehyde => 2-Aminomuconate semialdehyde. 2-Amino-3-carboxymuconate semialdehyde <=> 2-Aminomuconate semialdehyde + CO2 (R04323, EC 4.1.1.45). Catalysed by aminocarboxymuconate-semialdehyde decarboxylase: ACMSD (102041778).
(7) 2-Aminomuconate semialdehyde => 2-Aminomuconate. 2-Aminomuconate semialdehyde + NAD+ + H2O <=> 2-Aminomuconate + H+ + NADH (R03889, EC 1.2.1.32). Catalysed by aminomuconate-semialdehyde dehydrogenase: ALDH8A1 (102036942).

[Melatonin biosynthesis, animals, tryptophan => serotonin => melatonin (module M00037, complete in this genome)]
(1) L-Tryptophan => 5-Hydroxy-L-tryptophan. Tetrahydrobiopterin + L-Tryptophan + Oxygen <=> 5-Hydroxy-L-tryptophan + Dihydrobiopterin + H2O (R01814, EC 1.14.16.4). Catalysed by tryptophan 5-monooxygenase: TPH2 (102036017), TPH1 (102041307).
(2) 5-Hydroxy-L-tryptophan => Serotonin. 5-Hydroxy-L-tryptophan <=> Serotonin + CO2 (R02701, EC 4.1.1.28). Catalysed by aromatic-L-amino-acid/L-tryptophan decarboxylase: DDC (102032520).
(3) Serotonin => N-Acetylserotonin. Acetyl-CoA + Serotonin <=> CoA + N-Acetylserotonin (R02911, EC 2.3.1.87). Catalysed by arylalkylamine N-acetyltransferase: AANAT (102044523).
(4) N-Acetylserotonin => Melatonin. S-Adenosyl-L-methionine + N-Acetylserotonin <=> S-Adenosyl-L-homocysteine + Melatonin (R03130, EC 2.1.1.4). Catalysed by acetylserotonin O-methyltransferase: ASMT (102034059).

[Further reactions]
L-Tryptophan => Tryptamine. L-Tryptophan <=> Tryptamine + CO2 (R00685, EC 4.1.1.105, 4.1.1.28). Catalysed by aromatic-L-amino-acid/L-tryptophan decarboxylase: DDC.
3-Hydroxyanthranilate => Cinnavalininate. 2 3-Hydroxyanthranilate + 4 Oxygen <=> Cinnavalininate + 2 Superoxide + 2 Hydrogen peroxide + 2 H+ (R02670, EC 1.11.1.6). Catalysed by catalase: CAT (102031847).
Indole-3-acetaldehyde => Indole-3-acetate. Indole-3-acetaldehyde + NAD+ + H2O <=> Indole-3-acetate + NADH + H+ (R02678, EC 1.2.1.3). Catalysed by aldehyde dehydrogenase (NAD+): ALDH2 (102032726), 102036822, 102038576; aldehyde dehydrogenase family 9 member A1: ALDH9A1 (102035153); aldehyde dehydrogenase family 7 member A1: ALDH7A1 (102042249).
L-Tryptophan => Indolepyruvate. L-Tryptophan + H2O + Oxygen <=> Indolepyruvate + Ammonia + Hydrogen peroxide (R00677, EC 1.4.3.2). Catalysed by L-amino-acid oxidase: IL4I1 (102037637).
L-Formylkynurenine => Formylanthranilate. L-Formylkynurenine + H2O <=> Formylanthranilate + L-Alanine (R03936, EC 3.7.1.3). Catalysed by kynureninase: KYNU.
Formylanthranilate => Anthranilate. Formylanthranilate + H2O <=> Formate + Anthranilate (R00988, EC 3.5.1.9). Catalysed by arylformamidase: AFMID.
L-Kynurenine => Anthranilate. L-Kynurenine + H2O <=> Anthranilate + L-Alanine (R00987, EC 3.7.1.3). Catalysed by kynureninase: KYNU.
L-Kynurenine => 4-(2-Aminophenyl)-2,4-dioxobutanoate. L-Kynurenine + 2-Oxoglutarate <=> 4-(2-Aminophenyl)-2,4-dioxobutanoate + L-Glutamate (R01956, EC 2.6.1.7). Catalysed by kynurenine---oxoglutarate transaminase / cysteine-S-conjugate beta-lyase / glutamine---phenylpyruvate transaminase: KYAT3 (102043066), KYAT1 (102045568); kynurenine/2-aminoadipate aminotransferase: AADAT (102038773).
3-Hydroxy-L-kynurenine => 4-(2-Amino-3-hydroxyphenyl)-2,4-dioxobutanoate. 3-Hydroxy-L-kynurenine + 2-Oxoglutarate <=> 4-(2-Amino-3-hydroxyphenyl)-2,4-dioxobutanoate + L-Glutamate (R04171, EC 2.6.1.7). Catalysed by kynurenine---oxoglutarate transaminase / cysteine-S-conjugate beta-lyase / glutamine---phenylpyruvate transaminase: KYAT3, KYAT1; kynurenine/2-aminoadipate aminotransferase: AADAT.
3-Hydroxykynurenamine => 4,8-Dihydroxyquinoline. 3-Hydroxykynurenamine + Oxygen <=> 4,8-Dihydroxyquinoline + Ammonia + Hydrogen peroxide (R04907, EC 1.4.3.4). Catalysed by monoamine oxidase: MAOB (102042435), MAOA (102042598).
2-Oxoadipate => Glutaryl-CoA. 2-Oxoadipate + CoA + NAD+ <=> Glutaryl-CoA + CO2 + NADH + H+ (R01933, EC 1.2.1.-). Catalysed by dihydrolipoyl dehydrogenase: DLD (102035689); 2-oxoglutarate dehydrogenase E2 component (dihydrolipoamide succinyltransferase): DLST (102038542); 2-oxoadipate dehydrogenase E1 component: DHTKD1 (102045028).
Crotonoyl-CoA => (S)-3-Hydroxybutanoyl-CoA. (S)-3-Hydroxybutanoyl-CoA <=> Crotonoyl-CoA + H2O (R03026, EC 4.2.1.17). Catalysed by enoyl-CoA hydratase: ECHS1 (102041591); enoyl-CoA hydratase / 3-hydroxyacyl-CoA dehydrogenase / 3,2-trans-enoyl-CoA isomerase: EHHADH (102040622); enoyl-CoA hydratase / long-chain 3-hydroxyacyl-CoA dehydrogenase: HADHA (102032411).
(S)-3-Hydroxybutanoyl-CoA => Acetoacetyl-CoA. (S)-3-Hydroxybutanoyl-CoA + NAD+ <=> Acetoacetyl-CoA + NADH + H+ (R01975, EC 1.1.1.35). Catalysed by 3-hydroxyacyl-CoA dehydrogenase: HADH (102035108); enoyl-CoA hydratase / 3-hydroxyacyl-CoA dehydrogenase / 3,2-trans-enoyl-CoA isomerase: EHHADH.
Acetoacetyl-CoA => Acetyl-CoA. 2 Acetyl-CoA <=> CoA + Acetoacetyl-CoA (R00238, EC 2.3.1.9). Catalysed by acetyl-CoA C-acetyltransferase: ACAT2 (102035406), ACAT1 (102043881).
5-Hydroxy-L-tryptophan => 5-Hydroxy-N-formylkynurenine. 5-Hydroxy-L-tryptophan + Oxygen <=> 5-Hydroxy-N-formylkynurenine (R02702, EC 1.13.11.52). Catalysed by indoleamine 2,3-dioxygenase: IDO2.
5-Hydroxy-N-formylkynurenine => 5-Hydroxykynurenine. 5-Hydroxy-N-formylkynurenine + H2O <=> 5-Hydroxykynurenine + Formate (R04911, EC 3.5.1.9). Catalysed by arylformamidase: AFMID.
5-Hydroxykynurenine => 5-Hydroxykynurenamine. 5-Hydroxykynurenamine + CO2 <=> 5-Hydroxykynurenine (R04909, EC 4.1.1.28). Catalysed by aromatic-L-amino-acid/L-tryptophan decarboxylase: DDC.
5-Hydroxykynurenamine => 4,6-Dihydroxyquinoline. 5-Hydroxykynurenamine + H2O + Oxygen <=> 4,6-Dihydroxyquinoline + Ammonia + Hydrogen peroxide + H2O (R04908, EC 1.4.3.4). Catalysed by monoamine oxidase: MAOB, MAOA.
Serotonin => 5-Hydroxyindoleacetaldehyde. Serotonin + H2O + Oxygen <=> 5-Hydroxyindoleacetaldehyde + Ammonia + Hydrogen peroxide (R02908, EC 1.4.3.4). Catalysed by monoamine oxidase: MAOB, MAOA.
5-Hydroxyindoleacetaldehyde => 5-Hydroxyindoleacetate. 5-Hydroxyindoleacetaldehyde + NAD+ + H2O <=> 5-Hydroxyindoleacetate + H+ + NADH (R04903, EC 1.2.1.3). Catalysed by aldehyde dehydrogenase (NAD+): ALDH2, 102036822, 102038576; aldehyde dehydrogenase family 9 member A1: ALDH9A1; aldehyde dehydrogenase family 7 member A1: ALDH7A1.
5-Hydroxyindoleacetate => 5-Methoxyindoleacetate. S-Adenosyl-L-methionine + 5-Hydroxyindoleacetate <=> S-Adenosyl-L-homocysteine + 5-Methoxyindoleacetate (R04905, EC 2.1.1.4). Catalysed by acetylserotonin O-methyltransferase: ASMT.
5-Hydroxyindoleacetaldehyde => 5-Hydroxyindoleacetate. 5-Hydroxyindoleacetaldehyde + Oxygen + H2O <=> 5-Hydroxyindoleacetate + Hydrogen peroxide (R04904, EC 1.2.3.1). Catalysed by aldehyde oxidase: AOX1 (102031924).
Serotonin => Formyl-5-hydroxykynurenamine. Serotonin + Oxygen <=> Formyl-5-hydroxykynurenamine (R02909, EC 1.13.11.52). Catalysed by indoleamine 2,3-dioxygenase: IDO2.
Melatonin => Formyl-N-acetyl-5-methoxykynurenamine. Melatonin + Oxygen <=> Formyl-N-acetyl-5-methoxykynurenamine (R03628, EC 1.13.11.52). Catalysed by indoleamine 2,3-dioxygenase: IDO2.
Tryptamine => Indole-3-acetaldehyde. Tryptamine + H2O + Oxygen <=> Indole-3-acetaldehyde + Ammonia + Hydrogen peroxide (R02173, EC 1.4.3.4). Catalysed by monoamine oxidase: MAOB, MAOA.

[Modules complete in this genome]
Melatonin biosynthesis, animals, tryptophan => serotonin => melatonin (M00037)
Tryptophan metabolism, tryptophan => kynurenine => 2-aminomuconate (M00038)
